Pathway: Citrate cycle (TCA cycle) - Streptomyces bungoensis E-12
KEGG pathway sbun00020
Organism: Streptomyces bungoensis E-12
Projected from a reference pathway through KEGG orthologs, so not all of it need apply to this organism.
Only part of this genome's gene assignments is listed here.
Class: Metabolism > Carbohydrate metabolism

[Reactions]
- Enzyme N6-(dihydrolipoyl)lysine <=> Enzyme N6-(lipoyl)lysine. Enzyme N6-(dihydrolipoyl)lysine + NAD+ <=> Enzyme N6-(lipoyl)lysine + NADH + H+ (R07618, EC 1.8.1.4). Catalysed by dihydrolipoyl dehydrogenase: lpdA (ACETH9_19800).
- Succinyl-CoA <=> Succinate. ATP + Succinate + CoA <=> ADP + Orthophosphate + Succinyl-CoA (R00405, EC 6.2.1.5). Catalysed by succinyl-CoA synthetase alpha subunit: sucD (ACETH9_43900); succinyl-CoA synthetase beta subunit: sucC (ACETH9_43890).
- Pyruvate + Thiamin diphosphate => 2-(alpha-Hydroxyethyl)thiamine diphosphate. Pyruvate + Thiamin diphosphate <=> 2-(alpha-Hydroxyethyl)thiamine diphosphate + CO2 (R00014, EC 1.2.4.1). Catalysed by pyruvate dehydrogenase E1 component: aceE_1 (ACETH9_19830), aceE_2 (ACETH9_21570).
- 2-(alpha-Hydroxyethyl)thiamine diphosphate + Enzyme N6-(lipoyl)lysine <=> [Dihydrolipoyllysine-residue acetyltransferase] S-acetyldihydrolipoyllysine + Thiamin diphosphate (R03270, EC 1.2.4.1). Catalysed by pyruvate dehydrogenase E1 component: aceE_1, aceE_2.
